Glutathione redox reactions I

Organism: Vitis vinifera
Source: Plant Reactome R-VVN-1119437

Inferred computationally, by protein orthology, from the curated rice pathway; names of forms and residue numbers follow that pathway's proteins.

Parent pathway: Cofactor biosyntheses

Steps in order:

1. glutathione peroxidase
Reaction: H2O2 + 2 GSH -> GSSG + 2 H2O
Compartment: cytosol
Catalysed by: Glutathione peroxidase., glutathione peroxidase activity (EC 1.11.1.9)
Where:
  GSH = glutathionate(1-)
  GSSG = glutathione disulfide(2-)
  Glutathione peroxidase. = any of Vitvi07g00160, Vitvi04g00610, Homologues of glutathione peroxidase domain containing protein (LOC_OS04G46960.1), Vitvi05g01469
  Homologues of glutathione peroxidase domain containing protein (LOC_OS04G46960.1) = any of Vitvi02g00332, Vitvi02g00333
Next: step 2

2. Glutathione-disulfide reductase
Reaction: GSSG + NADPH + H+ -> 2 GSH + NADP+
Compartment: cytosol
Catalysed by: Glutathione-disulfide reductase., glutathione-disulfide reductase (NADPH) activity (EC 1.8.1.7)
Where:
  Glutathione-disulfide reductase. = any of Vitvi05g00979, Vitvi07g00037
Next: step 1

Genes (7): Vitvi02g00332, Vitvi02g00333, Vitvi04g00610, Vitvi05g00979, Vitvi05g01469, Vitvi07g00037, Vitvi07g00160